Siroheme biosynthesis in Mucilaginibacter robiniae

Class: Porphyrin-containing compound metabolism. Proteins placed by automatic annotation (unreviewed entries).

Sub-pathway: sirohydrochlorin from precorrin-2
Step 1 of 1: precorrin-2 dehydrogenase (EC 1.3.1.76). Genes: HH214_13325 (A0A7L5E2W6)
  precorrin-2 + NAD(+) = sirohydrochlorin + NADH + 2 H(+) [RHEA:15613]
